Organism: Sulfobacillus thermosulfidooxidans DSM 9293. Proteins placed by automatic annotation (unreviewed entries).

Other members. Genes: SAMN00768000_1823 (A0A1W1WER1)

Pathway: nitrate reduction (assimilation) (nitrogen metabolism) in Sulfobacillus thermosulfidooxidans DSM 9293.
